Organism: Tripterygium wilfordii
Source: MapMan bin assignment (PLAZA 5.0)

Genes assigned to this bin (5):
TWI31G0507, TWI31G0835, TWI75G1544, TWI79G0998, TWI79G1310

MapMan bin: Photosynthesis > calvin cycle > fructose 1,6-bisphosphate aldolase
Identifier: 1.2.5
Parent bin: Photosynthesis > calvin cycle
